# Cell division > cell cycle organisation > cell cycle control > CYCLIN regulatory protein activities > regulatory protein (CYCH)

Organism: Chenopodium quinoa
Source: MapMan bin assignment (MapMan store resource 546)

Genes assigned to this bin (2):
- aur62000803-ra
- aur62005165-ra

Identifier: 13.2.1.1.5
Parent bin: Cell division > cell cycle organisation > cell cycle control > CYCLIN regulatory protein activities
